# DNA damage response > homologous recombination repair (HR)

Organism: Digitaria exilis
Source: MapMan bin assignment (PLAZA 5.0)

DNA damage response > homologous recombination repair (HR) > BRCA1-BARD1 DNA-damage response heterodimer (5):
Dexi3A01G0020590, Dexi3B01G0019780, Dexi3B01G0021130, Dexi7B01G0013100, Dexi3A01G0019300

DNA damage response > homologous recombination repair (HR) > BRCC DNA-damage response complex (10):
Dexi3A01G0017590 Dexi3A01G0030270 Dexi3B01G0018010 Dexi3B01G0031570 Dexi4A01G0003560 Dexi4A01G0023470 Dexi4B01G0003720 Dexi4B01G0022900 Dexi5A01G0005410 Dexi5B01G0005790

DNA damage response > homologous recombination repair (HR) > DNA resection MRE11-RAD50-NBS1 (MRN) complex (8):
- Dexi9A01G0019940
- Dexi7A01G0020160
- Dexi1B01G0013590
- Dexi1A01G0014450
- Dexi6B01G0005420
- Dexi7B01G0020880
- Dexi9B01G0019640
- Dexi6A01G0005830

DNA damage response > homologous recombination repair (HR) > exonuclease (EXO1) (4):
Dexi3B01G0006690, Dexi3A01G0006710, Dexi5A01G0028820, Dexi5B01G0029070

DNA damage response > homologous recombination repair (HR) > repair factor (MDC1) (4):
Dexi5A01G0038290, Dexi3B01G0011320, Dexi3A01G0011180, Dexi5B01G0038170

DNA damage response > homologous recombination repair (HR) > Smc5-Smc6 complex (25):
Dexi1A01G0007000, Dexi1A01G0007660, Dexi1A01G0013190, Dexi1B01G0006670, Dexi1B01G0007490, Dexi1B01G0012480, Dexi2A01G0003100, Dexi2A01G0011320, Dexi2B01G0002870, Dexi2B01G0010680, Dexi2B01G0010700, Dexi3A01G0001600, Dexi3A01G0016450, Dexi3B01G0016750, Dexi4A01G0017730, Dexi4B01G0017360, Dexi4B01G0020790, Dexi4B01G0020800, Dexi5A01G0000260, Dexi5B01G0000240, Dexi6A01G0018020, Dexi6B01G0016670, Dexi8A01G0001620, Dexi8B01G0001510, DexiUA01G0009130

DNA damage response > homologous recombination repair (HR) > ssDNA endonuclease (COM1/SAE2) (2):
- Dexi4A01G0017540
- Dexi4B01G0017200

DNA damage response > homologous recombination repair (HR) > single-strand annealing (SSA) pathway (5):
Dexi5B01G0013790, Dexi5B01G0033840, Dexi5A01G0013680, Dexi5A01G0033670, Dexi3A01G0009600

Identifier: 14.3
Parent bin: DNA damage response
Child terms with annotated genes: DNA damage response > homologous recombination repair (HR) > BRCA1-BARD1 DNA-damage response heterodimer (5); DNA damage response > homologous recombination repair (HR) > BRCC DNA-damage response complex (10); DNA damage response > homologous recombination repair (HR) > DNA resection MRE11-RAD50-NBS1 (MRN) complex (8); DNA damage response > homologous recombination repair (HR) > exonuclease (EXO1) (4); DNA damage response > homologous recombination repair (HR) > repair factor (MDC1) (4); DNA damage response > homologous recombination repair (HR) > Smc5-Smc6 complex (25); DNA damage response > homologous recombination repair (HR) > ssDNA endonuclease (COM1/SAE2) (2); DNA damage response > homologous recombination repair (HR) > single-strand annealing (SSA) pathway (5)
